Organism: Homo sapiens

Components:
- RNASE2 (Non-secretory ribonuclease, UniProt P10153)
- RNH1 (Ribonuclease inhibitor, UniProt P13489)
- HOXA6 (Homeobox protein Hox-A6, UniProt P31267)
- RNASE4 (Ribonuclease 4, UniProt P34096)
- HOXA4 (Homeobox protein Hox-A4, UniProt Q00056)
- ILKAP (Integrin-linked kinase-associated serine/threonine phosphatase 2C, UniProt Q9H0C8)

hu.MAP: huMAP3_07167.1
Evidence: machine learning method evidence used in automatic assertion (ECO:0008004)

Complex: Predicted complex HOXA4-HOXA6-ILKAP-RNASE2 and others
Complex Portal accession: CPX-13469